Phosphatidylethanolamine biosynthesis in Alternaria burnsii

Class: Phospholipid metabolism. Proteins placed by automatic annotation (unreviewed entries).

Sub-pathway: phosphatidylethanolamine from CDP-diacylglycerol
Step 1 of 2: CDP-diacylglycerol--serine O-phosphatidyltransferase (EC 2.7.8.8). Genes: GT037_000824 (A0A8H7EN61)
  a CDP-1,2-diacyl-sn-glycerol + L-serine = a 1,2-diacyl-sn-glycero-3-phospho-L-serine + CMP + H(+) [RHEA:16913]
Step 2 of 2: phosphatidylserine decarboxylase (EC 4.1.1.65). Genes: PSD1 (GT037_006116, A0A8H7B4V5), PSD2 (GT037_003873, A0A8H7BB38)
  a 1,2-diacyl-sn-glycero-3-phospho-L-serine + H(+) = a 1,2-diacyl-sn-glycero-3-phosphoethanolamine + CO2 [RHEA:20828]

Not placed at a step:
Other members. Genes: GT037_009570 (A0A8H7EE33)
